Nicotinate and nicotinamide metabolism - Pseudomonas paraeruginosa PA7
KEGG pathway pap00760
Organism: Pseudomonas paraeruginosa PA7 (Prokaryotes > Bacteria > other Gammaproteobacteria > Pseudomonas)
Genes are placed on KEGG's reference pathway by orthology. The organism may not use every step.
Class: Metabolism > Metabolism of cofactors and vitamins

## NAD biosynthesis, aspartate => quinolinate => NAD (module M00115, complete in this genome)
1) L-Aspartate => Iminoaspartate. L-Aspartate + Oxygen <=> Iminoaspartate + Hydrogen peroxide (R00481, EC 1.4.3.16). Catalysed by L-aspartate oxidase: nadB (PSPA7_4759).
2) Iminoaspartate => Quinolinate. Quinolinate + 2 H2O + Orthophosphate <=> Iminoaspartate + Glycerone phosphate (R04292, EC 2.5.1.72). Catalysed by quinolinate synthase: nadA (PSPA7_4393).
3) Quinolinate => Nicotinate D-ribonucleotide. Nicotinate D-ribonucleotide + Diphosphate + CO2 <=> Quinolinate + 5-Phospho-alpha-D-ribose 1-diphosphate (R03348, EC 2.4.2.19). Catalysed by nicotinate-nucleotide pyrophosphorylase (carboxylating): nadC (PSPA7_5142).
4) Nicotinate D-ribonucleotide <=> Deamino-NAD+. ATP + Nicotinate D-ribonucleotide <=> Diphosphate + Deamino-NAD+ (R03005, EC 2.7.7.18). Catalysed by nicotinate-nucleotide adenylyltransferase: nadD (PSPA7_1103).
5) Deamino-NAD+ => NAD+. ATP + Deamino-NAD+ + Ammonia <=> AMP + Diphosphate + NAD+ (R00189, EC 6.3.1.5). Catalysed by NAD+ synthase: nadE (PSPA7_5646).

## Further reactions
- Nicotinate => 6-Hydroxynicotinate. Nicotinate + H2O + 2 Ferricytochrome <=> 6-Hydroxynicotinate + 2 Ferrocytochrome + 2 H+ (R09473, EC 1.17.2.1). Catalysed by nicotinate dehydrogenase subunit A: PSPA7_3672; nicotinate dehydrogenase subunit B: PSPA7_3673.
- Succinate semialdehyde => Succinate. Succinate semialdehyde + NAD+ + H2O <=> Succinate + NADH + H+ (R00713, EC 1.2.1.16). Catalysed by succinate-semialdehyde dehydrogenase / glutarate-semialdehyde dehydrogenase: gabD (PSPA7_0343).
- Succinate semialdehyde => Succinate. Succinate semialdehyde + NADP+ + H2O <=> Succinate + NADPH + H+ (R00714, EC 1.2.1.16, 1.2.1.79). Catalysed by succinate-semialdehyde dehydrogenase / glutarate-semialdehyde dehydrogenase: gabD.
- Nicotinate D-ribonucleotide <=> Nicotinate. Nicotinate D-ribonucleotide + Diphosphate + ADP + Orthophosphate <=> Nicotinate + 5-Phospho-alpha-D-ribose 1-diphosphate + ATP + H2O + H+ (R01724, EC 6.3.4.21). Catalysed by nicotinate phosphoribosyltransferase: pncB2 (PSPA7_4945), pncB1 (PSPA7_5645).
- Nicotinate D-ribonucleotide => Nicotinate D-ribonucleoside. Nicotinate D-ribonucleotide + H2O <=> Nicotinate D-ribonucleoside + Orthophosphate (R03346, EC 3.1.3.5). Catalysed by 5'/3'-nucleotidase: surE (PSPA7_1514).
- Deamino-NAD+ => Nicotinate D-ribonucleotide. Deamino-NAD+ + H2O <=> AMP + Nicotinate D-ribonucleotide (R03004, EC 3.6.1.22, 3.6.1.9). Catalysed by NAD+ diphosphatase: PSPA7_3472; nucleoside triphosphate diphosphatase: PSPA7_4575.
- NAD+ => Nicotinamide. NAD+ + H2O <=> Nicotinamide + ADP-ribose (R00102, EC 3.2.2.5). Catalysed by NAD(P)(+) glycohydrolase toxin Tse6: PSPA7_0167.
- Nicotinamide => Nicotinate. Nicotinamide + H2O <=> Nicotinate + Ammonia (R01268, EC 3.5.1.19). Catalysed by nicotinamidase/pyrazinamidase: PSPA7_5644.
- NAD+ => Nicotinamide D-ribonucleotide. NAD+ + H2O <=> AMP + Nicotinamide D-ribonucleotide (R00103, EC 3.6.1.22, 3.6.1.9). Catalysed by NAD+ diphosphatase: PSPA7_3472; nucleoside triphosphate diphosphatase: PSPA7_4575.
- Nicotinamide D-ribonucleotide <=> NAD+. ATP + Nicotinamide D-ribonucleotide <=> Diphosphate + NAD+ (R00137, EC 2.7.7.18). Catalysed by nicotinate-nucleotide adenylyltransferase: nadD.
- NAD+ => NADP+. ATP + NAD+ <=> ADP + NADP+ (R00104, EC 2.7.1.23). Catalysed by NAD+ kinase: PSPA7_2050.
- NAD+ <=> NADP+. NADPH + NAD+ <=> NADP+ + NADH (R00112, EC 1.6.1.1). Catalysed by NAD(P) transhydrogenase: sth (PSPA7_2169).
- NAD+ => Nicotinamide. NAD+ + Histone N6-acetyl-L-lysine + H2O <=> Nicotinamide + Histone-L-lysine + O-Acetyl-ADP-ribose + H+ (R10633, EC 2.3.1.286). Catalysed by NAD-dependent protein deacetylase/lipoamidase: PSPA7_4181, PSPA7_4244.
- NAD+ => Nicotinamide. NAD+ + Protein N6-acetyl-L-lysine + H2O <=> Nicotinamide + Protein lysine + O-Acetyl-ADP-ribose + H+ (R10634, EC 2.3.1.286). Catalysed by NAD-dependent protein deacetylase/lipoamidase: PSPA7_4181, PSPA7_4244.
- NAD+ <=> NADP+. NADPH + NAD+ + H+ <=> NADP+ + NADH + H+ (R13176, EC 7.1.1.1). Catalysed by proton-translocating NAD(P)+ transhydrogenase subunit alpha: PSPA7_0275, PSPA7_0276; proton-translocating NAD(P)+ transhydrogenase subunit beta: pntB (PSPA7_0277).
- Nicotinamide D-ribonucleotide => Nicotinate D-ribonucleotide. Nicotinamide D-ribonucleotide + H2O <=> Nicotinate D-ribonucleotide + Ammonia (R02322, EC 3.5.1.42). Catalysed by nicotinamide-nucleotide amidase: PSPA7_1522, PSPA7_3170.
- Nicotinamide D-ribonucleotide => Nicotinamide-beta-riboside. Nicotinamide D-ribonucleotide + H2O <=> Nicotinamide-beta-riboside + Orthophosphate (R02323, EC 3.1.3.5). Catalysed by 5'/3'-nucleotidase: surE.

## Modules complete in this genome
- NAD biosynthesis, aspartate => quinolinate => NAD (M00115)
